A KEGG organism pathway
Organism: Halobacterium hubeiense (Prokaryotes > Archaea > Methanobacteriota > Halobacterium)
Projected from a reference pathway through KEGG orthologs, so not all of it need apply to this organism.

[Reactions]
  Chloroacetaldehyde => Chloroacetic acid. Chloroacetaldehyde + NAD+ + H2O <=> Chloroacetic acid + NADH + H+ (R05286, EC 1.2.1.3). Catalysed by aldehyde dehydrogenase (NAD+): Hhub_1857, Hhub_2424, Hhub_2980.
  Chloroacetic acid => Glycolate. Chloroacetic acid + H2O <=> Glycolate + Hydrochloric acid (R05287, EC 3.8.1.2). Catalysed by 2-haloacid dehalogenase: Hhub_2119.
  trans-3-Chloro-2-propene-1-ol => trans-3-Chloroallyl aldehyde. trans-3-Chloro-2-propene-1-ol + NAD+ <=> trans-3-Chloroallyl aldehyde + NADH + H+ (R05233, EC 1.1.1.1). Catalysed by alcohol dehydrogenase, propanol-preferring: adh (Hhub_2413).
  trans-3-Chloroallyl aldehyde => trans-3-Chloroacrylic acid. trans-3-Chloroallyl aldehyde + H2O <=> trans-3-Chloroacrylic acid + 2 H+ (R05237, EC 1.2.1.3). Catalysed by aldehyde dehydrogenase (NAD+): Hhub_1857, Hhub_2424, Hhub_2980.
  cis-3-Chloro-2-propene-1-ol => cis-3-Chloroallyl aldehyde. cis-3-Chloro-2-propene-1-ol + NAD+ <=> cis-3-Chloroallyl aldehyde + NADH + H+ (R05234, EC 1.1.1.1). Catalysed by alcohol dehydrogenase, propanol-preferring: adh.
  cis-3-Chloroallyl aldehyde => cis-3-Chloroacrylic acid. cis-3-Chloroallyl aldehyde + H2O <=> cis-3-Chloroacrylic acid + 2 H+ (R05238, EC 1.2.1.3). Catalysed by aldehyde dehydrogenase (NAD+): Hhub_1857, Hhub_2424, Hhub_2980.

This pathway is Chloroalkane and chloroalkene degradation - Halobacterium hubeiense.
KEGG pathway hhb00625
Class: Metabolism > Xenobiotics biodegradation and metabolism
